# Cytoskeleton organisation > actin and tubulin folding > post-CCT Tubulin folding pathway > TFC tubulin folding cofactors > cofactor (TFC-D)

Organism: Sorghum bicolor
Source: MapMan bin assignment (PLAZA 5.0)

Genes assigned to this bin (1):
- LOC8065185 (tubulin-folding cofactor D)

Identifier: 20.3.3.1.4
Parent bin: Cytoskeleton organisation > actin and tubulin folding > post-CCT Tubulin folding pathway > TFC tubulin folding cofactors
